Organism: Macaca mulatta. Proteins placed by automatic annotation (unreviewed entries).

Member: gamma-glutamyltransferase (EC 2.3.2.2); glutathione gamma-glutamate hydrolase (EC 3.4.19.13). Genes: GGT7 (F7ERT0)
  an N-terminal (5-L-glutamyl)-[peptide] + an alpha-amino acid = 5-L-glutamyl amino acid + an N-terminal L-alpha-aminoacyl-[peptide] [RHEA:23904]
  glutathione + H2O = L-cysteinylglycine + L-glutamate [RHEA:28807]
  an S-substituted glutathione + H2O = an S-substituted L-cysteinylglycine + L-glutamate [RHEA:59468]
Member: gamma-glutamyltransferase (EC 2.3.2.2); glutathione gamma-glutamate hydrolase (EC 3.4.19.13). Genes: LOC700936 (A0A5F7ZVA7)
  an N-terminal (5-L-glutamyl)-[peptide] + an alpha-amino acid = 5-L-glutamyl amino acid + an N-terminal L-alpha-aminoacyl-[peptide] [RHEA:23904]
  an S-substituted glutathione + H2O = an S-substituted L-cysteinylglycine + L-glutamate [RHEA:59468]
  glutathione + H2O = L-cysteinylglycine + L-glutamate [RHEA:28807]
Member: gamma-glutamyltransferase (EC 2.3.2.2); glutathione gamma-glutamate hydrolase (EC 3.4.19.13); leukotriene-C4 hydrolase (EC 3.4.19.14). Genes: GGT5 (H9Z2M1)
  an N-terminal (5-L-glutamyl)-[peptide] + an alpha-amino acid = 5-L-glutamyl amino acid + an N-terminal L-alpha-aminoacyl-[peptide] [RHEA:23904]
  an S-substituted glutathione + H2O = an S-substituted L-cysteinylglycine + L-glutamate [RHEA:59468]
  glutathione + H2O = L-cysteinylglycine + L-glutamate [RHEA:28807]
  leukotriene C4 + H2O = leukotriene D4 + L-glutamate [RHEA:31563]
  S-[(2E,6E,10E)-geranylgeranyl]-L-glutathione + H2O = S-[(2E,6E,10E)-geranylgeranyl]-L-cysteinylglycine + L-glutamate [RHEA:65120]
Member: glutathione gamma-glutamate hydrolase (EC 3.4.19.13); gamma-glutamyltransferase (EC 2.3.2.2). Genes: GGT1 (F7HKK7)
  glutathione + H2O = L-cysteinylglycine + L-glutamate [RHEA:28807]
  an N-terminal (5-L-glutamyl)-[peptide] + an alpha-amino acid = 5-L-glutamyl amino acid + an N-terminal L-alpha-aminoacyl-[peptide] [RHEA:23904]
  an S-substituted glutathione + H2O = an S-substituted L-cysteinylglycine + L-glutamate [RHEA:59468]
Member: glutathione gamma-glutamate hydrolase (EC 3.4.19.13); gamma-glutamyltransferase (EC 2.3.2.2); leukotriene-C4 hydrolase (EC 3.4.19.14). Genes: GGT5 (A0A5F7ZWI1)
  an S-substituted glutathione + H2O = an S-substituted L-cysteinylglycine + L-glutamate [RHEA:59468]
  an N-terminal (5-L-glutamyl)-[peptide] + an alpha-amino acid = 5-L-glutamyl amino acid + an N-terminal L-alpha-aminoacyl-[peptide] [RHEA:23904]
  glutathione + H2O = L-cysteinylglycine + L-glutamate [RHEA:28807]
  leukotriene C4 + H2O = leukotriene D4 + L-glutamate [RHEA:31563]
  S-[(2E,6E,10E)-geranylgeranyl]-L-glutathione + H2O = S-[(2E,6E,10E)-geranylgeranyl]-L-cysteinylglycine + L-glutamate [RHEA:65120]
Member: glutathione gamma-glutamate hydrolase (EC 3.4.19.13); gamma-glutamyltransferase (EC 2.3.2.2). Genes: GGT7 (H9ETE7), GGT1 (H9Z1D9)
  an S-substituted glutathione + H2O = an S-substituted L-cysteinylglycine + L-glutamate [RHEA:59468]
  glutathione + H2O = L-cysteinylglycine + L-glutamate [RHEA:28807]
  an N-terminal (5-L-glutamyl)-[peptide] + an alpha-amino acid = 5-L-glutamyl amino acid + an N-terminal L-alpha-aminoacyl-[peptide] [RHEA:23904]
Other members. Genes: GGT5 (A0A1D5QQA3), GGT7 (A0ACM8QVG3)

Pathway: glutathione metabolism (sulfur metabolism) in Macaca mulatta.
